A KEGG organism pathway
Organism: Bombyx mandarina (wild silkworm) (Eukaryotes > Animals > Insects > Lepidoptera)
Projected from a reference pathway through KEGG orthologs, so not all of it need apply to this organism.

Reactions
  Sulfate <=> Adenylyl sulfate. ATP + Sulfate <=> Diphosphate + Adenylyl sulfate (R00529, EC 2.7.7.4). Catalysed by 3'-phosphoadenosine 5'-phosphosulfate synthase: Papss (114241168).
  Adenylyl sulfate => 3'-Phosphoadenylyl sulfate. ATP + Adenylyl sulfate <=> ADP + 3'-Phosphoadenylyl sulfate (R00509, EC 2.7.1.25). Catalysed by 3'-phosphoadenosine 5'-phosphosulfate synthase: Papss.
  O-Acetyl-L-serine + Hydrogen sulfide => L-Cysteine. O-Acetyl-L-serine + Hydrogen sulfide <=> L-Cysteine + Acetate (R00897, EC 2.5.1.47). Catalysed by cysteine synthase: 114247512.
  3'-Phosphoadenylyl sulfate => Adenylyl sulfate. 3'-Phosphoadenylyl sulfate + H2O <=> Adenylyl sulfate + Orthophosphate (R00508, EC 3.1.3.7). Catalysed by 3'(2'), 5'-bisphosphate nucleotidase: 114241034, 114245755; Golgi-resident PAP phosphatase: 114242272.
  Sulfite => Sulfate. Sulfite + Oxygen + H2O <=> Sulfate + Hydrogen peroxide (R00533, EC 1.8.3.1). Catalysed by sulfite oxidase: shop (114247469).
  Hydrogen sulfide => S-Sulfanylglutathione. Hydrogen sulfide + Glutathione + Quinone <=> S-Sulfanylglutathione + Hydroquinone (R11929, EC 1.8.5.8). Catalysed by eukaryotic sulfide quinone oxidoreductase: Sqor (114245409).
  S-Sulfanylglutathione => Sulfite. S-Sulfanylglutathione + Oxygen + H2O <=> Glutathione + Sulfite (R08678, EC 1.13.11.18). Catalysed by sulfur dioxygenase: 114242414, sprt (114247046).
  Methanethiol => Hydrogen sulfide. Methanethiol + Oxygen + H2O <=> Hydrogen sulfide + Formaldehyde + Hydrogen peroxide (R01851, EC 1.8.3.4). Catalysed by methanethiol oxidase: 114247540.

Name of this pathway: Sulfur metabolism - Bombyx mandarina (wild silkworm)
KEGG pathway bman00920
Class: Metabolism > Energy metabolism
